EMBL GEMs Agrobacterium vitis S4: Carbohydrates and related molecules
Organism: Agrobacterium vitis S4
12 reactions and 10 genes.
The model file names no subsystems; reactions are grouped by the subsystem or pathway that their identifiers have in BiGG, VMH, KEGG or MetaCyc, so a group may be only a fragment of its pathway.

- H2O + NAD+ + Propanal => 2 H+ + NADH + Propionate (n-C3:0) in the cytosol. Aldehyde dehydrogenase  propanal  NAD, encoded by WP_012653718.1 or WP_012653801.1.
- H2O + NAD+ + Aminoacetaldehyde => Glycine + H+ + NADH in the cytosol. Aldehyde dehydrogenase  aminoacetaldehyde  NAD, encoded by WP_012653718.1 or WP_012653801.1.
- H2O + NAD+ + Hexanal => 2 H+ + Hexanoate (n-C6:0) + NADH in the cytosol. Aldehyde dehydrogenase  hexanal  NAD (EC 1.2.1.3, 1.2.1.36, 1.2.1.48), encoded by WP_012653718.1 or WP_012653801.1.
- H2O + Formamide => Formate + Ammonium in the cytosol. FORAMD (EC 3.5.1.49), encoded by WP_012653984.1 or WP_012654169.1.
- D Galactarate => H2O + 5 Dehydro 4 deoxy D glucarate in the cytosol. Galactarate dehydratase (EC 4.2.1.42), encoded by WP_015917226.1.
- 5 Dehydro 4 deoxy D glucarate => Pyruvate + 2 Hydroxy 3 oxopropanoate in the cytosol. 5 dehydro 4 deoxyglucarate aldolase (EC 4.1.2.20), no gene assigned.
- (R)-Glycerate + NAD+ <=> H+ + NADH + 2 Hydroxy 3 oxopropanoate in the cytosol. 2 hydroxy 3 oxopropionate reductase  NAD (EC 1.1.1, 1.1.1.60), encoded by WP_015915888.1.
- ATP + 2-Inosose => ADP + Dihydroxyacetone phosphate + 2 H+ + Malonate semialdehyde in the cytosol. Inositol catabolic reactions  lumped, no gene assigned.
- 3 H2O + Alpha L Arabinan => 3 L-Arabinose in the extracellular space. Alpha N arabinofuranosidase, encoded by WP_012654028.1.
- 2 H2O + Dextrin => 2 D-Glucose in the cytosol. Maltodextrin glucosidase  dextrin, encoded by WP_015914984.1.
- Beta D glucose 6 phosphate <=> Beta D Glucose 1 phosphate in the cytosol. B phosphoglucomutase (EC 5.4.2.6), encoded by WP_015916283.1.
- H+ + L-tartrate => CO2 + (R)-Glycerate in the cytosol. Tartrate decarboxylase (EC 4.1.1.73), encoded by WP_012650536.1.

Genes: WP_012653718.1, WP_012653801.1, WP_012653984.1, WP_012654169.1, WP_015917226.1, WP_015915888.1, WP_012654028.1, WP_015914984.1, WP_015916283.1, WP_012650536.1